Organism: Aspergillus welwitschiae. Proteins placed by automatic annotation (unreviewed entries).

Sub-pathway: sirohydrochlorin from precorrin-2
Step 1 of 1: precorrin-2 dehydrogenase (EC 1.3.1.76). Genes: BDQ94DRAFT_63520 (A0A3F3PVM9)
  precorrin-2 + NAD(+) = sirohydrochlorin + NADH + 2 H(+) [RHEA:15613]

Pathway: siroheme biosynthesis (porphyrin-containing compound metabolism) in Aspergillus welwitschiae.
